# Carubv10005558m.g targets

Organism: Capsella rubella
Source: PlantRegMap
Method: promoter motif matches that lie in conserved elements or pass the FunTFBS conservation filter

Targets with a functional binding site (FunTFBS) (32):
Carubv10001480m.g, Carubv10002007m.g, Carubv10003040m.g, Carubv10003537m.g, Carubv10004892m.g, Carubv10005309m.g, Carubv10007552m.g, Carubv10007733m.g, Carubv10007994m.g, Carubv10008529m.g, Carubv10008604m.g, Carubv10008786m.g, Carubv10010280m.g, Carubv10011485m.g, Carubv10013212m.g, Carubv10013811m.g, Carubv10015993m.g, Carubv10016104m.g, Carubv10016277m.g, Carubv10016630m.g, Carubv10017276m.g, Carubv10018020m.g, Carubv10018207m.g, Carubv10019049m.g, Carubv10019225m.g,
Carubv10020560m.g, Carubv10023251m.g, Carubv10025255m.g, Carubv10025694m.g, Carubv10026119m.g, Carubv10028398m.g, Carubv10028404m.g

Targets with a motif in a conserved element (127):
Carubv10000734m.g Carubv10000822m.g Carubv10000875m.g Carubv10001045m.g Carubv10001906m.g Carubv10002037m.g Carubv10002415m.g Carubv10002494m.g Carubv10002600m.g Carubv10003021m.g Carubv10003340m.g Carubv10003645m.g Carubv10003734m.g Carubv10003876m.g Carubv10004126m.g Carubv10004574m.g Carubv10004665m.g Carubv10005697m.g Carubv10005861m.g Carubv10005877m.g Carubv10005998m.g Carubv10006638m.g Carubv10006710m.g Carubv10006864m.g Carubv10007088m.g
Carubv10007158m.g Carubv10007390m.g Carubv10007403m.g Carubv10007653m.g Carubv10007655m.g Carubv10007825m.g Carubv10008449m.g Carubv10008596m.g Carubv10009002m.g Carubv10009663m.g Carubv10010232m.g Carubv10011076m.g Carubv10011331m.g Carubv10011423m.g Carubv10011949m.g Carubv10012492m.g Carubv10013084m.g Carubv10013133m.g Carubv10013208m.g Carubv10013218m.g Carubv10013285m.g Carubv10013347m.g Carubv10013366m.g Carubv10013399m.g Carubv10013538m.g
Carubv10013588m.g Carubv10013633m.g Carubv10013693m.g Carubv10013851m.g Carubv10013982m.g Carubv10014127m.g Carubv10014247m.g Carubv10014351m.g Carubv10014442m.g Carubv10014573m.g Carubv10014777m.g Carubv10014866m.g Carubv10015122m.g Carubv10015178m.g Carubv10015371m.g Carubv10015626m.g Carubv10015643m.g Carubv10015686m.g Carubv10015726m.g Carubv10015755m.g Carubv10015766m.g Carubv10015930m.g Carubv10016318m.g Carubv10016320m.g Carubv10016348m.g
Carubv10016453m.g Carubv10016737m.g Carubv10017365m.g Carubv10017886m.g Carubv10018117m.g Carubv10018172m.g Carubv10018449m.g Carubv10018450m.g Carubv10018718m.g Carubv10018833m.g Carubv10018950m.g Carubv10019103m.g Carubv10019353m.g Carubv10019409m.g Carubv10020246m.g Carubv10020288m.g Carubv10020307m.g Carubv10020420m.g Carubv10020794m.g Carubv10020960m.g Carubv10021037m.g Carubv10021200m.g Carubv10021285m.g Carubv10021299m.g Carubv10021728m.g
Carubv10021763m.g Carubv10022040m.g Carubv10022249m.g Carubv10022886m.g Carubv10023165m.g Carubv10023241m.g Carubv10023848m.g Carubv10024095m.g Carubv10025345m.g Carubv10025362m.g Carubv10025444m.g Carubv10025538m.g Carubv10025623m.g Carubv10026137m.g Carubv10026179m.g Carubv10026630m.g Carubv10026715m.g Carubv10026769m.g Carubv10026903m.g Carubv10027093m.g Carubv10027145m.g Carubv10027696m.g Carubv10028284m.g Carubv10028396m.g Carubv10028488m.g
Carubv10028595m.g Carubv10028658m.g
